dicranin biosynthesis in Ectocarpus crouaniorum
Subsystem of 16bestgem Ectocarpus crouaniorum 2c MALE, a genome-scale metabolic model of Ectocarpus crouaniorum. It holds 4 reactions and 4 genes.

1. RXN-11680
   a [glycerolipid]-linoleate + dioxygen + 2 a ferrocytochrome b5 + 2 H+ -> a [glycerolipid]-γ-linolenate + 2 a ferricytochrome b5 + 2 H2O  (cytosol)
   Genes: (E_crouaniorum_2c_M_contig30_9551_1 and E_crouaniorum_2c_M_contig54_14805_1) or (E_crouaniorum_2c_M_contig47_13441_1) or (E_crouaniorum_2c_M_contig25_7662_1) or (E_crouaniorum_2c_M_contig30_9551_1) or (E_crouaniorum_2c_M_contig54_14805_1)

2. RXN-11681
   a [glycerolipid]-γ-linolenate + dioxygen + 2 a ferrocytochrome b5 + 2 H+ -> a [glycerolipid]-((9Z,12Z)-octadecadien-6-ynoate + 2 H2O + 2 a ferricytochrome b5  (cytosol)
   Genes: (E_crouaniorum_2c_M_contig25_7662_1) or (E_crouaniorum_2c_M_contig54_14805_1) or (E_crouaniorum_2c_M_contig30_9551_1) or (E_crouaniorum_2c_M_contig47_13441_1) or (E_crouaniorum_2c_M_contig30_9551_1 and E_crouaniorum_2c_M_contig54_14805_1)

3. α-linolenate Δ6-desaturase
   a [glycerolipid]-α-linolenate + dioxygen + 2 a ferrocytochrome b5 + 2 H+ -> a [glycerolipid]-stearidonate + 2 a ferricytochrome b5 + 2 H2O  (cytosol)
   Genes: (E_crouaniorum_2c_M_contig47_13441_1) or (E_crouaniorum_2c_M_contig30_9551_1) or (E_crouaniorum_2c_M_contig25_7662_1) or (E_crouaniorum_2c_M_contig30_9551_1 and E_crouaniorum_2c_M_contig54_14805_1) or (E_crouaniorum_2c_M_contig54_14805_1)

4. RXN-11682
   a [glycerolipid]-stearidonate + 2 a ferrocytochrome b5 + dioxygen + 2 H+ -> a [glycerolipid]-dicranin + 2 a ferricytochrome b5 + 2 H2O  (cytosol)
   Genes: (E_crouaniorum_2c_M_contig30_9551_1 and E_crouaniorum_2c_M_contig54_14805_1) or (E_crouaniorum_2c_M_contig47_13441_1) or (E_crouaniorum_2c_M_contig25_7662_1) or (E_crouaniorum_2c_M_contig30_9551_1) or (E_crouaniorum_2c_M_contig54_14805_1)

Genes: E_crouaniorum_2c_M_contig30_9551_1, E_crouaniorum_2c_M_contig54_14805_1, E_crouaniorum_2c_M_contig47_13441_1, E_crouaniorum_2c_M_contig25_7662_1